EMBL GEMs Streptosporangium roseum DSM 43021: Polyprenyl Metabolism
Organism: Streptosporangium roseum DSM 43021
5 reactions and 2 genes.
The model file names no subsystems; reactions are grouped by the subsystem or pathway that their identifiers have in BiGG, VMH, KEGG or MetaCyc, so a group may be only a fragment of its pathway.

1. DCPDPS
   Farnesyl diphosphate + 7 Isopentenyl diphosphate -> 7 Diphosphate + (E,E,E,E,E,E,E,Z,Z) Decaprenyl diphosphate  (cytosol)

2. UDPDPS2
   Isopentenyl diphosphate + (E,E,E,E,E,E,E,Z,Z) Decaprenyl diphosphate -> Diphosphate + Undecaprenyl diphosphate  (cytosol)
   Genes: WP_081453086.1

3. Decaprenyl synthase (DPPS), EC 2.5.1.91
   Farnesyl diphosphate + 7 Isopentenyl diphosphate -> 7 Diphosphate + All trans Decaprenyl diphosphate  (cytosol)

4. Undecaprenyl-diphosphate synthase (UDPDPS)
   Isopentenyl diphosphate + All trans Decaprenyl diphosphate -> Diphosphate + Undecaprenyl diphosphate  (cytosol)
   Genes: WP_081453086.1

5. 2C-methyl-D-erythritol 2,4 cyclodiphosphate dehydratase (MECDPDH)
   2-C-methyl-D-erythritol 2,4-cyclodiphosphate + H+ -> 1-hydroxy-2-methyl-2-(E)-butenyl 4-diphosphate + H2O  (cytosol)
   Genes: WP_012888698.1

Genes: WP_012888698.1, WP_081453086.1